Urea degradation in Arthrobacter globiformis NBRC 12137

Class: Nitrogen metabolism. Proteins placed by automatic annotation (unreviewed entries).

Sub-pathway: CO(2) and NH(3) from urea (urease route)
Step 1 of 1: urease (EC 3.5.1.5). Genes: ureC (ARGLB_027_01710, H0QJ39), ureB (ARGLB_027_01720, H0QJ40), ureA (ARGLB_027_01730, H0QJ41)
  urea + 2 H2O + H(+) = hydrogencarbonate + 2 NH4(+) [RHEA:20557]
